Organism: Mus musculus (translated from human by orthology)

Regulation collected from pathway and interaction resources:
- Ar (Androgen receptor) regulates transcription of [this gene product] [HTRIdb; PMID 20610535]
- E2f4 (Transcription factor E2F4) regulates transcription of [this gene product] [HTRIdb; PMID 17531812]
- Binding partners, no direction known: Amotl2 [HuRI, IntAct; PMID 31515488, 32296183]; Mtus2 [HuRI, IntAct; PMID 31515488, 32296183]; Ppp1ca [HINT, IntAct, Lit-BM-17; PMID 19389623, 19945436, 22321011]; Ppp1cc [HINT, Lit-BM-17; PMID 21382349, 23080069]

Target: Sh3rf2
Identifier: Q8BZT2
Protein name: E3 ubiquitin-protein ligase SH3RF2